Lipopolysaccharide biosynthesis - Yersinia fenwicki NZRM 4767
KEGG pathway yfe00540
Organism: Yersinia fenwicki NZRM 4767
Projected from a reference pathway through KEGG orthologs, so not all of it need apply to this organism.
Only part of this genome's gene assignments is listed here.
Class: Metabolism > Glycan biosynthesis and metabolism

Lipopolysaccharide (LPS) is the major component of the outer membrane of Gram-negative bacteria consisting of three domains: a hydrophobic anchor called lipid A, a non-repeating core oligosaccharide (OS) and a repetitive glycan polymer called O-antigen or O-polysaccharide (O-PS). The enzymes for the biosynthesis of lipid A are well conserved among Gram-negative bacterial species. The core OS connecting lipid A with O-antigen is divided into inner and outer parts. Five core types, K-12 and R1-R4, are identified in Escherichia coli, with the common inner part composed of Kdo (ketodeoxyoctulosonic acid) and Hep (heptose) residues and the outer part made of various sugar residues. O-antigen is the most variable part used for serotyping of pathogenic Escherichia coli, where about 170 types are known. All three domains are involved in toxicity, pathogenicity, antimicrobial resistance and other activities.

KDO2-lipid A biosynthesis, Raetz pathway, LpxL-LpxM type (module M00060, partly present):
Step 1: UDP-N-acetyl-alpha-D-glucosamine => UDP-3-O-(3-hydroxytetradecanoyl)-N-acetylglucosamine. (3R)-3-Hydroxytetradecanoyl-[acyl-carrier protein] + UDP-N-acetyl-alpha-D-glucosamine <=> Acyl-carrier protein + UDP-3-O-(3-hydroxytetradecanoyl)-N-acetylglucosamine (R04567, EC 2.3.1.129). Catalysed by UDP-N-acetylglucosamine acyltransferase: lpxA (ACF3VQ_04525).
Step 2: UDP-3-O-(3-hydroxytetradecanoyl)-N-acetylglucosamine => UDP-3-O-(3-hydroxytetradecanoyl)-D-glucosamine. UDP-3-O-(3-hydroxytetradecanoyl)-N-acetylglucosamine + H2O <=> UDP-3-O-(3-hydroxytetradecanoyl)-D-glucosamine + Acetate (R04587, EC 3.5.1.108). Catalysed by UDP-3-O-[3-hydroxymyristoyl] N-acetylglucosamine deacetylase: lpxC (ACF3VQ_17310).
Step 3: UDP-3-O-(3-hydroxytetradecanoyl)-D-glucosamine => UDP-2,3-bis(3-hydroxytetradecanoyl)glucosamine. Reaction R04550.
Step 4: UDP-2,3-bis(3-hydroxytetradecanoyl)glucosamine => Lipid X. Reaction R04549.
Step 5: UDP-2,3-bis(3-hydroxytetradecanoyl)glucosamine + Lipid X => Lipid A disaccharide. UDP-2,3-bis(3-hydroxytetradecanoyl)glucosamine + Lipid X <=> UDP + Lipid A disaccharide (R04606, EC 2.4.1.182). Catalysed by lipid-A-disaccharide synthase: lpxB (ACF3VQ_04530).
Step 6: Lipid A disaccharide => 2,3,2'3'-Tetrakis(3-hydroxytetradecanoyl)-D-glucosaminyl-1,6-beta-D-glucosamine 1,4'-bisphosphate. ATP + Lipid A disaccharide <=> ADP + 2,3,2'3'-Tetrakis(3-hydroxytetradecanoyl)-D-glucosaminyl-1,6-beta-D-glucosamine 1,4'-bisphosphate (R04657, EC 2.7.1.130). Catalysed by tetraacyldisaccharide 4'-kinase: lpxK (ACF3VQ_07835).
Step 7: 2,3,2'3'-Tetrakis(3-hydroxytetradecanoyl)-D-glucosaminyl-1,6-beta-D-glucosamine 1,4'-bisphosphate => 3-Deoxy-D-manno-octulosonyl-lipid IV(A). 2,3,2'3'-Tetrakis(3-hydroxytetradecanoyl)-D-glucosaminyl-1,6-beta-D-glucosamine 1,4'-bisphosphate + CMP-3-deoxy-D-manno-octulosonate <=> 3-Deoxy-D-manno-octulosonyl-lipid IV(A) + CMP (R04658, EC 2.4.99.12). Catalysed by 3-deoxy-D-manno-octulosonic-acid transferase: waaA (ACF3VQ_20725).
Step 8: 3-Deoxy-D-manno-octulosonyl-lipid IV(A) => KDO2-lipid IVA. 3-Deoxy-D-manno-octulosonyl-lipid IV(A) + CMP-3-deoxy-D-manno-octulosonate <=> KDO2-lipid IVA + CMP (R05074, EC 2.4.99.13). Catalysed by 3-deoxy-D-manno-octulosonic-acid transferase: waaA.
Step 9: KDO2-lipid IVA => Lauroyl-KDO2-lipid IV(A). Reaction R05146.
Step 10: Lauroyl-KDO2-lipid IV(A) => KDO2-lipid A. Tetradecanoyl-[acp] + Lauroyl-KDO2-lipid IV(A) <=> KDO2-lipid A + Acyl-carrier protein (R05075, EC 2.3.1.243). Catalysed by lauroyl-Kdo2-lipid IVA myristoyltransferase: lpxM (ACF3VQ_11505).

Further reactions:
* 1-Dephospho-KDO2-lipid A => 1-PEtN-KDO2-lipid A. Phosphatidylethanolamine + 1-Dephospho-KDO2-lipid A <=> Diacylglycerol + 1-PEtN-KDO2-lipid A (R12202, EC 2.7.8.43). Catalysed by lipid A ethanolaminephosphotransferase: eptA (ACF3VQ_10725).
* KDO2-lipid IVA => (9Z)-Hexadec-9-enoyl-KDO2-lipid IV(A). Hexadecenoyl-[acyl-carrier protein] + KDO2-lipid IVA <=> (9Z)-Hexadec-9-enoyl-KDO2-lipid IV(A) + Acyl-carrier protein (R10906, EC 2.3.1.242). Catalysed by KDO2-lipid IV(A) palmitoleoyltransferase: lpxP (ACF3VQ_01720).
* (9Z)-Hexadec-9-enoyl-KDO2-lipid IV(A) => Palmitoleoyl-myristoyl-KDO2-lipid A. Tetradecanoyl-[acp] + (9Z)-Hexadec-9-enoyl-KDO2-lipid IV(A) <=> Palmitoleoyl-myristoyl-KDO2-lipid A + Acyl-carrier protein (R12197, EC 2.3.1.243). Catalysed by lauroyl-Kdo2-lipid IVA myristoyltransferase: lpxM.
* KDO2-lipid A => KDO2-lipid A 1-(2-aminoethyl diphosphate). Phosphatidylethanolamine + KDO2-lipid A <=> Diacylglycerol + KDO2-lipid A 1-(2-aminoethyl diphosphate) (R11555, EC 2.7.8.43). Catalysed by lipid A ethanolaminephosphotransferase: eptA.
* KDO2-lipid A 1-(2-aminoethyl diphosphate) => KDO2-lipid A 1,4'-bis(2-aminoethyl diphosphate). Phosphatidylethanolamine + KDO2-lipid A 1-(2-aminoethyl diphosphate) <=> Diacylglycerol + KDO2-lipid A 1,4'-bis(2-aminoethyl diphosphate) (R11557, EC 2.7.8.43). Catalysed by lipid A ethanolaminephosphotransferase: eptA.
* 3-Deoxy-D-manno-octulosonyl-lipid IV(A) + CMP-3-deoxy-D-manno-octulosonate <=> Di[3-deoxy-D-manno-octulosonyl]-lipid IV(A) + CMP (R06285, EC 2.4.99.13). Catalysed by 3-deoxy-D-manno-octulosonic-acid transferase: waaA.

Other genes on the map:
* rfaQ (ACF3VQ_18015): lipopolysaccharide heptosyltransferase III [K02849; EC 2.4.99.25]
